MapMan bin: Coenzyme metabolism > tetrapyrrol biosynthesis > protoporphyrin IX formation > coproporphyrinogen III oxidase activities
Species: Pisum sativum
Database: MapMan bin assignment (PLAZA 5.0)
Identifier: 7.12.4.2
Parent bin: Coenzyme metabolism > tetrapyrrol biosynthesis > protoporphyrin IX formation
Child terms with annotated genes: Coenzyme metabolism > tetrapyrrol biosynthesis > protoporphyrin IX formation > coproporphyrinogen III oxidase activities > oxygen-dependent coproporphyrinogen III oxidase (HemF) (1); Coenzyme metabolism > tetrapyrrol biosynthesis > protoporphyrin IX formation > coproporphyrinogen III oxidase activities > oxygen-independent coproporphyrinogen III oxidase (HemN) (1)

Coenzyme metabolism > tetrapyrrol biosynthesis > protoporphyrin IX formation > coproporphyrinogen III oxidase activities > oxygen-dependent coproporphyrinogen III oxidase (HemF) (1):
- Psat2g001760

Coenzyme metabolism > tetrapyrrol biosynthesis > protoporphyrin IX formation > coproporphyrinogen III oxidase activities > oxygen-independent coproporphyrinogen III oxidase (HemN) (1):
- Psat5g141840
